MapMan bin: Protein translocation > nucleus > nucleocytoplasmic transport > nuclear pore complex (NPC) > transmembrane ring > nucleoporin (NDC1)
Species: Lonicera japonica
Database: MapMan bin assignment (PLAZA 5.0)
Identifier: 23.5.1.1.4.2
Parent bin: Protein translocation > nucleus > nucleocytoplasmic transport > nuclear pore complex (NPC) > transmembrane ring

Genes assigned to this bin (2):
- Lj9C350G3
- Lj5A166G73
